Organism: Haloarcula mannanilytica. Proteins placed by automatic annotation (unreviewed entries).

Sub-pathway: acetate and pyruvate from L-glutamate
Step 1 of 4: methylaspartate mutase (EC 5.4.99.1). Genes: glmE (Harman_03500, A0A4C2ED35), glmS (Harman_03510, A0A4C2ED60), glmS (Harman_00820, A0A4C2EEL7)
  (2S,3S)-3-methyl-L-aspartate = L-glutamate [RHEA:12857]
Step 2 of 4: methylaspartate ammonia-lyase (EC 4.3.1.2). Genes: Harman_03490 (A0A4C2EDN0)
  (2S,3S)-3-methyl-L-aspartate = mesaconate + NH4(+) [RHEA:12829]

Pathway: L-glutamate degradation via mesaconate pathway (amino-acid degradation) in Haloarcula mannanilytica.
